# DNA replication - Thermochaetoides thermophila
KEGG pathway cthr03030
Organism: Thermochaetoides thermophila (Eukaryotes > Fungi > Ascomycetes > Sordariomycetes)
Projected from a reference pathway through KEGG orthologs, so not all of it need apply to this organism.
Class: Genetic Information Processing > Replication and repair

Genes:
  CTHT_0047370: ribonuclease H-like protein [K03469; EC 3.1.26.4]
  CTHT_0051760: putative DNA replication protein [K07466]
  CTHT_0061010: hypothetical protein [K04802]
  CTHT_0042860: DNA replication ATP-dependent helicase dna2-like protein [K10742; EC 5.6.2.3, 3.1.-.-]
  CTHT_0016650: hypothetical protein [K04799; EC 3.1.-.-]
  CTHT_0069830: DNA ligase-like protein [K10747; EC 6.5.1.1, 6.5.1.6, 6.5.1.7]
  CTHT_0071560: DNA polymerase alpha catalytic subunit-like protein [K02320; EC 2.7.7.7]
  CTHT_0069650: DNA polymerase alpha-primase complex-like protein [K02321]
  CTHT_0016590: DNA primase-like protein [K02684; EC 2.7.7.102]
  CTHT_0068380: DNA polymerase alpha DNA-like protein [K02685]
  CTHT_0028750: DNA polymerase-like protein [K02327; EC 2.7.7.7]
  CTHT_0061470: DNA polymerase delta small subunit-like protein [K02328]
  CTHT_0034040: hypothetical protein [K03504]
  CTHT_0001730: hypothetical protein [K03505]
  CTHT_0018940: DNA polymerase-like protein [K02324; EC 2.7.7.7]
  CTHT_0051140: DNA polymerase II participates in chromosomal DNA replication-like protein [K02325; EC 2.7.7.7]
  CTHT_0063200: DNA replication licensing factor mcm2-like protein [K02540; EC 5.6.2.3]
  CTHT_0034110: DNA replication licensing factor mcm3-like protein [K02541; EC 5.6.2.3]
  CTHT_0057150: DNA replication licensing factor mcm4-like protein [K02212; EC 5.6.2.3]
  CTHT_0028550: DNA replication licensing factor mcm5-like protein [K02209; EC 5.6.2.3]
  CTHT_0039220: DNA replication licensing factor mcm6-like protein [K02542; EC 5.6.2.3]
  CTHT_0057240: putative DNA replication licensing factor [K02210; EC 5.6.2.3]
  CTHT_0033440: hypothetical protein [K10739]
  CTHT_0028860: single-stranded DNA binding protein 12k chain-like protein [K10740]
  CTHT_0013800: replication factor C subunit-like protein [K10754]
  CTHT_0009490: replication factor C subunit 2-like protein [K10755]
  CTHT_0000720: DNA replication factor C-like protein [K10756]
  CTHT_0013780: hypothetical protein [K10756]
  CTHT_0007470: hypothetical protein [K10743; EC 3.1.26.4]
  CTHT_0039300: hypothetical protein [K10745]
